DTDP-L-rhamnose biosynthesis in Kinneretia aquatilis

Class: Carbohydrate biosynthesis. Proteins placed by automatic annotation (unreviewed entries).

Member: dTDP-4-dehydrorhamnose 3,5-epimerase (EC 5.1.3.13). Genes: rfbC (C1O66_08995, A0A2N8L1R0)
  dTDP-4-dehydro-6-deoxy-alpha-D-glucose = dTDP-4-dehydro-beta-L-rhamnose [RHEA:16969]
Member: dTDP-4-dehydrorhamnose reductase (EC 1.1.1.133). Genes: C1O66_08985 (A0A2N8KVZ8)
  dTDP-beta-L-rhamnose + NADP(+) = dTDP-4-dehydro-beta-L-rhamnose + NADPH + H(+) [RHEA:21796]
